# Protein modification > N-linked glycosylation > oligosaccharyl transferase (OST) complex

Organism: Chondrus crispus
Source: MapMan bin assignment (Mercator4 X4, Ensembl Plants 39)

Protein modification > N-linked glycosylation > oligosaccharyl transferase (OST) complex > OST2 component (1):
CHC_T00010072001

Protein modification > N-linked glycosylation > oligosaccharyl transferase (OST) complex > DGL1 component (1):
- CHC_T00001157001 (hypothetical protein)

Protein modification > N-linked glycosylation > oligosaccharyl transferase (OST) complex > STT3 component (1):
- CHC_T00009034001 (oligosaccharyl transferase STT3, family GT66)

Identifier: 18.1.5
Parent bin: Protein modification > N-linked glycosylation
Child terms with annotated genes: Protein modification > N-linked glycosylation > oligosaccharyl transferase (OST) complex > OST2 component (1); Protein modification > N-linked glycosylation > oligosaccharyl transferase (OST) complex > DGL1 component (1); Protein modification > N-linked glycosylation > oligosaccharyl transferase (OST) complex > STT3 component (1)
